L-leucine biosynthesis in Buchnera aphidicola (Cinara tujafilina)

Class: Amino-acid biosynthesis. Proteins placed by automatic annotation (unreviewed entries).

Sub-pathway: L-leucine from 3-methyl-2-oxobutanoate
Step 1 of 4: 2-isopropylmalate synthase (EC 2.3.3.13). Genes: leuA (Q5WQ07)
  3-methyl-2-oxobutanoate + acetyl-CoA + H2O = (2S)-2-isopropylmalate + CoA + H(+) [RHEA:21524]
Step 2 of 4: 3-isopropylmalate dehydratase (EC 4.2.1.33). Genes: leuD (Q5WQ02), leuC (Q5WQ03)
  (2R,3S)-3-isopropylmalate = (2S)-2-isopropylmalate [RHEA:32287]
Step 3 of 4: 3-isopropylmalate dehydrogenase (EC 1.1.1.85). Genes: leuB (Q5WQ04)
  (2R,3S)-3-isopropylmalate + NAD(+) = 4-methyl-2-oxopentanoate + CO2 + NADH [RHEA:32271]
